# Xylene degradation - Pseudolactococcus raffinolactis
KEGG pathway lrn00622
Organism: Pseudolactococcus raffinolactis (Prokaryotes > Bacteria > Bacilli > Pseudolactococcus)
Derived from the reference map by orthology, which does not show that the pathway is active here.
Class: Metabolism > Xenobiotics biodegradation and metabolism

## Reactions
  4-Methylcatechol => 2-Hydroxy-5-methyl-cis,cis-muconic semialdehyde. 4-Methylcatechol + Oxygen <=> 2-Hydroxy-5-methyl-cis,cis-muconic semialdehyde (R05295, EC 1.13.11.2). Catalysed by catechol 2,3-dioxygenase: CMV25_07305.
  2-Hydroxy-5-methyl-cis,cis-muconate <=> 2-Oxo-5-methyl-cis-muconate (R05389, EC 5.3.2.6). Catalysed by 4-oxalocrotonate tautomerase: CMV25_02185.
  2,3-Dihydroxytoluene => 2-Hydroxy-6-keto-2,4-heptadienoate. 2,3-Dihydroxytoluene + Oxygen <=> 2-Hydroxy-6-keto-2,4-heptadienoate (R04089, EC 1.13.11.2). Catalysed by catechol 2,3-dioxygenase: CMV25_07305.
